Organism: Buceros rhinoceros silvestris. Proteins placed by automatic annotation (unreviewed entries).

Member: sphingomyelin phosphodiesterase (EC 3.1.4.12). Genes: N320_04940 (A0A091HER0)
  a sphingomyelin + H2O = phosphocholine + an N-acylsphing-4-enine + H(+) [RHEA:19253]
  N-(hexadecanoyl)-sphing-4-enine-1-phosphocholine + H2O = N-hexadecanoylsphing-4-enine + phosphocholine + H(+) [RHEA:45644]
Member: ceramidase (EC 3.5.1.23). Genes: N320_04618 (A0A091GLW3)
  an N-acylsphing-4-enine + H2O = sphing-4-enine + a fatty acid [RHEA:20856]
  N-(9Z-octadecenoyl)-sphing-4-enine + H2O = sphing-4-enine + (9Z)-octadecenoate [RHEA:41299]
  an N-acylsphinganine + H2O = sphinganine + a fatty acid [RHEA:33551]
Member. Genes: N320_07144 (A0A091GVF6), N320_06180 (A0A091GZZ8), N320_10782 (A0A091HAG6)
  sphinganine + octadecanoyl-CoA = N-(octadecanoyl)-sphinganine + CoA + H(+) [RHEA:36547]
Member. Genes: N320_01615 (A0A091I501)
  UDP-alpha-D-xylose + an N-acylsphing-4-enine = a beta-D-xylosyl-(1<->1')-N-acylsphing-4-enine + UDP + H(+) [RHEA:70243]
  N-(9Z-octadecenoyl)-sphing-4-enine + UDP-alpha-D-xylose = beta-D-xylosyl-(1<->1')-N-(9Z-octadecenoyl)-sphing-4-enine + UDP + H(+) [RHEA:70247]
Other members. Genes: N320_01634 (A0A091H8H1), N320_09346 (A0A091HHB1)

Pathway: sphingolipid metabolism (lipid metabolism) in Buceros rhinoceros silvestris.
